One subsystem of Minicystis-rosea (paromita98/RECONSTRUCTION-OF-GENOME-SCALE-METABOLIC-MODEL), a genome-scale metabolic model of Minicystis rosea: 7 reactions and 4 genes.

1. L-Cysteine hydrogen-sulfide-lyase (deaminating; pyruvate-forming), EC 4.4.1.1, 4.2.1.15
   H2O + L-Cysteine => Pyruvate + H+ + NH3 + H2S  (cytosol)
   Genes: NZ_CP016211_1_13110955_13112073 or NZ_CP016211_1_5854424_5853300 or NZ_CP016211_1_9804865_9805869

2. L-Cystine L-Cysteine-lyase (deaminating), EC 4.4.1.1, 4.2.1.15
   H2O + L-Cystine <=> Pyruvate + NH3 + Thiocysteine  (cytosol)
   Genes: NZ_CP016211_1_13110955_13112073 or NZ_CP016211_1_5854424_5853300 or NZ_CP016211_1_9804865_9805869

3. Cystathionine L-homocysteine-lyase (deaminating), EC 4.4.1.13, 4.4.1.6, 4.4.1.8
   H2O + Cystathionine => Pyruvate + NH3 + Homocysteine  (cytosol)
   Genes: NZ_CP016211_1_13110910_13112079

4. Selenocystathionine L-homocysteine-lyase (deaminating), EC 4.4.1.13, 4.4.1.6, 4.4.1.8
   H2O + Selenocystathionine => Pyruvate + NH3 + Selenohomocysteine  (cytosol)
   Genes: NZ_CP016211_1_13110910_13112079

5. S-Alkyl-L-cysteine alkylthiol-lyase (deaminating), EC 4.4.1.13, 4.4.1.6, 4.4.1.8
   H+ + H2O + S-Alkyl-L-cysteine => Pyruvate + NH3 + Alkyl thiol  (cytosol)
   Genes: NZ_CP016211_1_13110910_13112079

6. RS-CH2-CH(NH3+)COO- thiol-lyase (deaminating), EC 4.4.1.13, 4.4.1.6, 4.4.1.8
   H+ + H2O + S-Aryl-L-cysteine => Pyruvate + NH3 + RSH  (cytosol)
   Genes: NZ_CP016211_1_13110910_13112079

7. L-cystathionine L-homocysteine-lyase (deaminating; pyruvate-forming), EC 4.4.1.13, 4.4.1.6, 4.4.1.8
   H2O + (2R)-2-azaniumyl-4-{[(2R)-2-azaniumyl-2-carboxylatoethyl]sulfanyl}butanoate => Pyruvate + NH3 + Homocysteine  (cytosol)
   Genes: NZ_CP016211_1_13110910_13112079

Subsystem: S-(6-hydroxy-4-methylhexan-4-yl)-L-cysteinylglycine degradation